Organism: Helianthus annuus. Proteins placed by automatic annotation (unreviewed entries).

Member: UDP-glucose 4-epimerase (EC 5.1.3.2). Genes: GALE2 (HannXRQ_Chr17g0534881, A0A251RKQ7), HannXRQ_Chr13g0415371 (A0A251SVZ0), UGE1 (HannXRQ_Chr10g0316991, A0A251TPR9), UGE3 (HannXRQ_Chr06g0165501, A0A251UFR7), HannXRQ_Chr03g0083401 (A0A251V9N2)
  UDP-alpha-D-glucose = UDP-alpha-D-galactose [RHEA:22168]

Pathway: galactose metabolism (carbohydrate metabolism) in Helianthus annuus.
